Organism: Caproiciproducens galactitolivorans. Proteins placed by automatic annotation (unreviewed entries).

Sub-pathway: CDP-diacylglycerol from sn-glycerol 3-phosphate
Step 3 of 3: phosphatidate cytidylyltransferase (EC 2.7.7.41). Genes: cdsA (CAGA_13840, A0A4Z0YCD2)
  a 1,2-diacyl-sn-glycero-3-phosphate + CTP + H(+) = a CDP-1,2-diacyl-sn-glycerol + diphosphate [RHEA:16229]

Pathway: CDP-diacylglycerol biosynthesis (phospholipid metabolism) in Caproiciproducens galactitolivorans.
